Organism: Magnolia biondii
Source: MapMan bin assignment (PLAZA 5.0)

Genes assigned to this bin (1):
- MBI19_g30290_MAGBIO

MapMan bin: Chromatin organisation > nucleosome remodeling > other chromatin remodeling activities > SMARCAL1-like group > chromatin remodeling factor (SMARCAL1)
Identifier: 12.4.8.4.1
Parent bin: Chromatin organisation > nucleosome remodeling > other chromatin remodeling activities > SMARCAL1-like group
